# Terpenoid backbone biosynthesis - Candidatus Uabimicrobium helgolandensis
KEGG pathway uhl00900
Organism: Candidatus Uabimicrobium helgolandensis (Prokaryotes > Bacteria > Planctomycetota > Uabimicrobium)
Derived from the reference map by orthology, which does not show that the pathway is active here.
Class: Metabolism > Metabolism of terpenoids and polyketides

[C10-C20 isoprenoid biosynthesis, bacteria (module M00364, complete in this genome)]
(1) Dimethylallyl diphosphate + Isopentenyl diphosphate => Geranyl diphosphate. Dimethylallyl diphosphate + Isopentenyl diphosphate <=> Diphosphate + Geranyl diphosphate (R01658, EC 2.5.1.1). Catalysed by geranylgeranyl diphosphate synthase, type II: UABHE_005199.
(2) Geranyl diphosphate + Isopentenyl diphosphate => trans,trans-Farnesyl diphosphate. Geranyl diphosphate + Isopentenyl diphosphate <=> Diphosphate + trans,trans-Farnesyl diphosphate (R02003, EC 2.5.1.10). Catalysed by geranylgeranyl diphosphate synthase, type II: UABHE_005199.
(3) trans,trans-Farnesyl diphosphate + Isopentenyl diphosphate => Geranylgeranyl diphosphate. trans,trans-Farnesyl diphosphate + Isopentenyl diphosphate <=> Diphosphate + Geranylgeranyl diphosphate (R02061, EC 2.5.1.29). Catalysed by geranylgeranyl diphosphate synthase, type II: UABHE_005199.

[C5 isoprenoid biosynthesis, mevalonate pathway (module M00095, partly present)]
(1) Acetyl-CoA <=> Acetoacetyl-CoA. 2 Acetyl-CoA <=> CoA + Acetoacetyl-CoA (R00238, EC 2.3.1.9). Catalysed by acetyl-CoA C-acetyltransferase: UABHE_005574.
(2) Acetoacetyl-CoA + Acetyl-CoA => (S)-3-Hydroxy-3-methylglutaryl-CoA. Reaction R01978. No gene is listed for this step.
(3) (S)-3-Hydroxy-3-methylglutaryl-CoA => (R)-Mevalonate. Reaction R02082. No gene is listed for this step.
(4) (R)-Mevalonate => (R)-5-Phosphomevalonate. ATP + (R)-Mevalonate <=> ADP + (R)-5-Phosphomevalonate (R02245, EC 2.7.1.36). Catalysed by mevalonate kinase: mvk (UABHE_000276).
(5) (R)-5-Phosphomevalonate => (R)-5-Diphosphomevalonate. ATP + (R)-5-Phosphomevalonate <=> ADP + (R)-5-Diphosphomevalonate (R03245, EC 2.7.4.2). Catalysed by phosphomevalonate kinase: UABHE_006831.
(6) (R)-5-Diphosphomevalonate => Isopentenyl diphosphate. ATP + (R)-5-Diphosphomevalonate <=> ADP + Orthophosphate + Isopentenyl diphosphate + CO2 (R01121, EC 4.1.1.33). Catalysed by diphosphomevalonate decarboxylase: mvaD (UABHE_006832).
(7) Isopentenyl diphosphate <=> Dimethylallyl diphosphate (R01123, EC 5.3.3.2). Catalysed by isopentenyl-diphosphate Delta-isomerase: fni (UABHE_003373).

[Further reactions]
(S)-3-Hydroxy-3-methylglutaryl-CoA <=> (R)-Mevalonate. (R)-Mevalonate + CoA + 2 NAD+ <=> (S)-3-Hydroxy-3-methylglutaryl-CoA + 2 NADH + 2 H+ (R02081, EC 1.1.1.88). Catalysed by hydroxymethylglutaryl-CoA reductase: UABHE_005486.
trans,trans-Farnesyl diphosphate => di-trans,poly-cis-Undecaprenyl diphosphate. trans,trans-Farnesyl diphosphate + 8 Isopentenyl diphosphate <=> di-trans,poly-cis-Undecaprenyl diphosphate + 8 Diphosphate (R06447, EC 2.5.1.31). Catalysed by undecaprenyl diphosphate synthase: UABHE_003008.
S-Farnesyl protein => Protein C-terminal S-farnesyl-L-cysteine. S-Farnesyl protein + H2O <=> Protein C-terminal S-farnesyl-L-cysteine + Peptide (R09845, EC 3.4.24.84). Catalysed by STE24 endopeptidase: UABHE_003482, UABHE_004027.

[Modules complete in this genome]
C10-C20 isoprenoid biosynthesis, bacteria (M00364)
